Pyrroloquinoline quinone biosynthesis in Methylobacterium tarhaniae

Class: Cofactor biosynthesis. Proteins placed by automatic annotation (unreviewed entries).

Member: pyrroloquinoline-quinone synthase (EC 1.3.3.11). Genes: pqqC (VQ03_12610, A0A0J6T2K4)
  6-(2-amino-2-carboxyethyl)-7,8-dioxo-1,2,3,4,7,8-hexahydroquinoline-2,4-dicarboxylate + 3 O2 = pyrroloquinoline quinone + 2 H2O2 + 2 H2O + H(+) [RHEA:10692]
Member: PqqA peptide cyclase (EC 1.21.98.4). Genes: pqqE (VQ03_12600, A0A0J6T7T5)
  [PQQ precursor protein] + S-adenosyl-L-methionine = E-Y cross-linked-[PQQ precursor protein] + 5'-deoxyadenosine + L-methionine + H(+) [RHEA:56836]
Other members. Genes: pqqB (VQ03_12615, A0A0J6T2J5), VQ03_12605 (A0A0J6T6M7), VQ03_12625 (A0A0J6T6Z8), VQ03_12620 (A0A0J6VQZ4)
